MapMan bin: Enzyme classification > EC_1 oxidoreductases > EC_1.14 oxidoreductase acting on paired donor with incorporation or reduction of molecular oxygen
Species: Manihot esculenta
Database: MapMan bin assignment (MapMan store resource 540)
Identifier: 50.1.13
Parent bin: Enzyme classification > EC_1 oxidoreductases

Genes assigned to this bin (334):
LOC110614347, LOC110604956, LOC110614680, LOC110616141, LOC110616234, LOC110627745, LOC122725088, manes.05g162200, LOC110602572, LOC110630004, LOC110629271, LOC110615124, LOC110621630, LOC110617138, LOC110608744, LOC110631178, LOC110604403, LOC110604979, LOC110629733, manes.03g139400, LOC110620643, LOC110618554, LOC110624497, LOC110614648, manes.17g044600,
LOC122721927, LOC110604710, LOC110599839, LOC110610760, LOC110615153, LOC110607571, LOC110614585, manes.03g166600, manes.02g026800, LOC110610683, LOC110600660, LOC110600837, manes.10g069000, LOC110620487, manes.s010600, LOC110609550, manes.01g274100, manes.09g057100, LOC110621354, LOC110615131, LOC110604432, LOC110604653, manes.18g026100, manes.14g058100, LOC110614317,
LOC110615080, LOC110625163, LOC110617314, LOC110629129, LOC110604213, LOC110601048, LOC110621545, LOC110607107, LOC110622075, LOC110609798, LOC110614595, LOC110616303, LOC110611912, LOC110621707, LOC110615115, LOC110617081, LOC110605083, manes.06g015600, LOC122723121, LOC110601723, manes.04g037200, manes.04g032100, LOC110628366, LOC110606971, manes.16g000400,
LOC110627922, LOC110627742, LOC110610871, LOC110621284, LOC110614679, LOC110600612, LOC110615178, LOC110630912, manes.05g150500, manes.s113300, LOC110620794, LOC110609638, LOC110612373, LOC110629034, LOC110612521, LOC110627654, LOC110614908, LOC110605702, LOC110620315, LOC110604713, manes.05g179500, LOC110621383, LOC110602755, LOC110630242, LOC110608884,
LOC110631377, LOC110605459, LOC110603058, manes.s053300, manes.03g000200, LOC110621733, LOC110615953, LOC110630237, LOC110613660, LOC110611378, LOC110610309, manes.s106500, LOC110613699, LOC110614589, LOC110611115, manes.s109000, LOC110616759, manes.03g139100, manes.18g019900, LOC110631281, manes.01g177000, LOC110629407, LOC110603769, LOC110619201, LOC110603039,
LOC110606712, LOC110605290, LOC110600219, LOC110613973, manes.05g168000, manes.05g150200, LOC110600300, manes.18g025900, manes.15g062300, manes.05g179400, LOC110604687, LOC110601467, LOC110604469, LOC110621711, LOC110601113, manes.18g016200, LOC110627773, LOC110621819, manes.05g178600, LOC110601682, LOC110627161, manes.07g003500, LOC110616738, LOC110616784, LOC110629832,
LOC110630822, manes.03g166100, LOC110615266, LOC110629658, LOC110612525, LOC110606410, LOC110628593, manes.08g019500, LOC110608674, LOC110627020, LOC110629787, manes.05g139500, LOC110627136, LOC110629477, LOC110619240, LOC110604955, LOC110629531, manes.03g166200, LOC110608454, manes.13g023900, LOC110628180, LOC122721345, LOC110630901, LOC110623920, LOC110629096,
LOC110600933, LOC110624521, LOC110626276, LOC110620844, manes.17g111800, LOC110611491, LOC110613095, LOC110604795, LOC110601724, LOC110619729, LOC110609920, LOC110615358, LOC110628595, manes.01g010500, LOC110604654, LOC110613787, manes.s105500, LOC110607404, LOC110628019, LOC110620229, LOC110608685, manes.03g138900, LOC110627830, LOC110614526, LOC110605837,
LOC110611259, manes.09g079400, LOC110616120, LOC110614346, LOC110615400, LOC110629136, LOC110620274, manes.s058500, LOC110619551, LOC110614973, LOC110614193, LOC110613975, LOC110602752, LOC110625193, LOC110609490, LOC110631302, manes.04g056500, LOC110601497, LOC110608661, LOC110604655, LOC110620694, LOC110627795, LOC110607099, manes.04g037700, LOC110614889,
manes.18g026000, LOC110623814, LOC110616847, LOC110606357, LOC110602518, LOC110603431, LOC110618097, manes.01g010600, LOC110614061, LOC110607238, LOC110602890, manes.03g166000, LOC110604652, LOC110603500, manes.14g058900, manes.12g020600, LOC110613350, manes.s096400, LOC110603084, LOC110609958, LOC110628705, LOC110629283, LOC110614707, LOC110630519, LOC110617190,
manes.04g069400, LOC110615189, LOC110628849, LOC110600090, LOC110625344, LOC110629916, LOC110616896, LOC110626737, LOC110619549, LOC110617025, LOC110600559, LOC110604393, LOC110615065, LOC110611086, LOC110604476, LOC110625955, LOC110605344, manes.s053200, LOC110613064, LOC110616799, LOC110629218, LOC110606073, LOC110610332, LOC110629682, LOC110628704,
LOC110628181, LOC110610304, LOC110614544, LOC110614182, LOC110616523, LOC110624677, LOC110628021, LOC110631057, manes.13g131200, LOC110605866, LOC110604750, manes.08g163600, LOC110606822, LOC110614766, LOC110626893, LOC110608771, LOC110611116, LOC110620215, LOC110613375, manes.14g028500, LOC110614275, LOC110630568, manes.13g021200, LOC110608638, LOC110628638,
LOC110620324, LOC110602670, LOC110616221, LOC110615061, LOC110601725, LOC110628594, LOC110631186, LOC110614545, LOC110605095, LOC110601138, LOC110604656, LOC110600840, LOC110608774, LOC110629638, LOC110606769, LOC110611915, LOC110614527, LOC110617129, manes.13g116800, manes.05g162300, LOC110613261, manes.14g111000, LOC110628848, LOC110615421, manes.09g075500,
LOC110612876, LOC110600151, LOC110614519, LOC122721342, manes.15g039000, LOC110614999, LOC110605043, LOC122723739, LOC110608838
